# Transcriptional misregulation in cancer - Sciurus carolinensis (gray squirrel)
KEGG pathway ncar05202
Organism: Sciurus carolinensis (gray squirrel) (Eukaryotes > Animals > Mammals > Rodents)
The steps and any description are KEGG's general ones. This genome's genes are matched to them by orthology.
Class: Human Diseases > Cancer: overview

Interactions and regulation (reference wiring, genes placed by orthology):
Key: -> activation, -| inhibition, => induced expression, =| repressed expression, --- binding, -+- dissociation, ..> indirect effect, -/- lost interaction, ... state change.
Sp1/124962851 [SP1] --- Zbtb17
Cebpa => Per2
Lyl1 --- Tcf3
Spi1 => Cd14; Itgam; Fcgr1a
Rxra/Rxrb/Rxrg --- Pparg
Sin3a --- Ncor1
Nfkbiz --- Nfkb1/Rela

Genes:
Hpgd (124981891): 15-hydroxyprostaglandin dehydrogenase [NAD(+)] [K00069; EC 1.1.1.141]
Fut8 (124976193): alpha-(1,6)-fucosyltransferase [K00717; EC 2.4.1.68]
Plat (124983489): tissue-type plasminogen activator [K01343; EC 3.4.21.68]
Plau (124984940): urokinase-type plasminogen activator-like [K01348; EC 3.4.21.73]
124977087: granzyme B-like [K01353; EC 3.4.21.79]
124977147: granzyme B-like [K01353; EC 3.4.21.79]
124958931: stromelysin-1-like [K01394; EC 3.4.24.17]
Mmp9 (124977457): matrix metalloproteinase-9-like [K01403; EC 3.4.24.35]
Wnt16 (124990121): wingless-type MMTV integration site family, member 16 [K01558]
Bax (124966672): apoptosis regulator BAX [K02159]
Bcl2a1 (124971870): hematopoietic Bcl-2-related protein A1 [K02162]
Cdk9 (124964451): cyclin-dependent kinase 9 [K02211; EC 2.7.11.22, 2.7.11.23]
Nfkb1 (124994613): nuclear factor NF-kappa-B p105 subunit [K02580]
Ngfr (124980147): tumor necrosis factor receptor superfamily member 16 [K02583]
Per2 (124979613): period circadian protein homolog 2-like isoform X1 [K02633]
Cd40 (124978300): tumor necrosis factor receptor superfamily member 5-like isoform X1 [K03160]
Traf1 (124964504): TNF receptor-associated factor 1 [K03172]
Ntrk1 (124985938): high affinity nerve growth factor receptor isoform X1 [K03176; EC 2.7.10.1]
Etv6 (124982426): ETS translocation variant 6/7 [K03211]
Polk (124986876): DNA polymerase kappa-like isoform X1 [K03511; EC 2.7.7.7]
Pdgfa (124970285): platelet-derived growth factor subunit A [K04359]
Elk4 (124961726): ETS domain-containing protein Elk-4 [K04376]
Myc (124965808): Myc proto-oncogene protein [K04377]
Il1r2 (124963189): interleukin-1 receptor type 2-like isoform X1 [K04387]
Tgfbr2 (124968435): TGF-beta receptor type-2 [K04388; EC 2.7.11.30]
Cd14 (124986944): monocyte differentiation antigen CD14-like [K04391]
Gadd45g (124965544): growth arrest and DNA damage-inducible protein GADD45 gamma [K04402]
Gadd45b (124968653): growth arrest and DNA damage-inducible protein GADD45 beta isoform X1 [K04402]
Gadd45a (124987492): growth arrest and DNA damage-inducible protein GADD45 alpha [K04402]
Tp53 (124980281): cellular tumor antigen p53 [K04451]
Ddit3 (124983170): DNA damage-inducible transcript 3 [K04452]
Max (124978146): protein max isoform X1 [K04453]
Mef2c (124986526): MADS-box transcription enhancer factor 2C [K04454]
Bcl2l1 (124976128): bcl-2-like protein 1 isoform X1 [K04570]
Ncor1 (124980870): nuclear receptor corepressor 1 isoform X1 [K04650]
124973105: LOW QUALITY PROTEIN: mothers against decapentaplegic homolog 1-like [K04676]
124973111: LOW QUALITY PROTEIN: mothers against decapentaplegic homolog 1-like [K04676]
124975214: mothers against decapentaplegic homolog 1-like [K04676]
124962851: LOW QUALITY PROTEIN: transcription factor Sp1-like [K04684]
Sp1 (124983225): transcription factor Sp1 isoform X1 [K04684]
Atm (124958109): LOW QUALITY PROTEIN: serine-protein kinase ATM-like [K04728; EC 2.7.11.1]
Rela (124960546): transcription factor p65 [K04735]
Il3 (124986433): interleukin 3 [K04736]
Il2rb (124981877): LOW QUALITY PROTEIN: interleukin-2 receptor subunit beta-like [K05069]
Igf1r (124978062): insulin-like growth factor 1 receptor [K05087; EC 2.7.10.1]
Csf1r (124986612): macrophage colony-stimulating factor 1 receptor-like isoform X1 [K05090; EC 2.7.10.1]
Flt3 (124984996): receptor-type tyrosine-protein kinase FLT3 isoform X1 [K05092; EC 2.7.10.1]
Flt1 (124985904): vascular endothelial growth factor receptor 1 isoform X1 [K05096; EC 2.7.10.1]
Met (124990426): hepatocyte growth factor receptor [K05099; EC 2.7.10.1]
Gria3 (124971795): glutamate receptor 3 isoform X1 [K05199]
124981931: alpha-defensin 13-like [K05230]
Il6 (124990183): interleukin 6 [K05405]
Cd86 (124992309): T-lymphocyte activation antigen CD86-like isoform X1 [K05413]
Csf2 (124987664): granulocyte-macrophage colony-stimulating factor [K05427]
Igf1 (124983128): insulin-like growth factor 1 [K05459]
Ptk2 (124964882): focal adhesion kinase 1 isoform X1 [K05725; EC 2.7.10.2]
Ptcra (124989299): pre T-cell antigen receptor alpha [K06056]
Hdac1 (124960595): histone deacetylase 1 [K06067; EC 3.5.1.98]
Hdac2 (124988795): histone deacetylase 2 [K06067; EC 3.5.1.98]
Itgam (124970041): integrin alpha-M-like isoform X1 [K06461]
Fcgr1a (124979108): high affinity immunoglobulin gamma Fc receptor I-like [K06498]
Prom1 (124994829): prominin-1-like isoform X1 [K06532]
Tspan7 (124972546): tetraspanin-7 [K06571]
Itgb7 (124981886): integrin beta-7 isoform X1 [K06590]
Cdkn2c (124988066): cyclin-dependent kinase inhibitor 2C [K06622]
Cdkn1b (124983239): cyclin-dependent kinase inhibitor 1B [K06624]
Cdkn1a (124989493): cyclin-dependent kinase inhibitor 1A [K06625]
Ccna1 (124985165): cyclin-A1 [K06627]
Ccna2 (124994687): LOW QUALITY PROTEIN: cyclin-A2-like [K06627]
124971738: E3 ubiquitin-protein ligase Mdm2-like [K06643; EC 2.3.2.27]
Mdm2 (124983594): E3 ubiquitin-protein ligase Mdm2 isoform X1 [K06643; EC 2.3.2.27]
124974743: uncharacterized protein LOC124974743 [K06856]
Foxo1 (124985154): forkhead box protein O1 [K07201]
Hhex (124984936): homeobox protein HEX [K08024]
Runx1 (124992488): runt-related transcription factor 1 [K08367]
Rxra (124964436): retinoid X receptor alpha [K08524]
Rxrb (124988773): retinoid X receptor beta [K08525]
Rxrg (124961684): retinoid X receptor gamma [K08526]
Rara (124979933): retinoic acid receptor alpha isoform X1 [K08527]
Pparg (124971234): peroxisome proliferator-activated receptor gamma [K08530]
Nr4a3 (124964339): nuclear receptor subfamily 4 group A member 3 [K08559]
Cdk14 (124990621): cyclin-dependent kinase 14 isoform X1 [K08821; EC 2.7.11.22]
124985910: LOW QUALITY PROTEIN: BMP-2-inducible protein kinase-like [K08854; EC 2.7.11.1]
Bmp2k (124994772): BMP-2-inducible protein kinase isoform X1 [K08854; EC 2.7.11.1]
Maf (124966317): transcription factor Maf [K09035]
Atf1 (124983318): cyclic AMP-dependent transcription factor ATF-1 isoform X1 [K09053]
Cebpa (124967539): CCAAT/enhancer binding protein (C/EBP), alpha [K09055]
Tcf3 (124968988): transcription factor E2-alpha isoform X1 [K09063]
Tfe3 (124972452): transcription factor E3 [K09105]
Mycn (124963345): N-myc proto-oncogene protein [K09109]
Kmt2a (124958853): histone-lysine N-methyltransferase 2A isoform X1 [K09186; EC 2.1.1.354]
Wt1 (124958847): Wilms tumor protein 1 [K09234]
Rel (124963611): c-Rel proto-oncogene protein [K09254]
Runx2 (124989118): runt-related transcription factor 2 [K09278]
Hmga2 (124983328): high mobility group protein HMGI-C [K09283]
Pax8 (124963120): paired box protein 8 [K09293]
Zeb1 (124961477): zinc finger homeobox protein 1 [K09299]
Tlx1 (124985698): T-cell leukemia homeobox protein 1 [K09340]
Pbx1 (124961053): pre-B-cell leukemia transcription factor 1 [K09355]
Pax7 (124958451): paired box protein Pax-7 isoform X1 [K09381]
Pax3 (124980327): paired box protein Pax-3 isoform X1 [K09381]
Pax5 (124964934): paired box protein 5 [K09383]
Etv1 (124990812): ets translocation variant 1 [K09431]
Erg (124993081): transcriptional regulator ERG [K09435]
Fli1 (124960042): friend leukemia integration 1 transcription factor [K09436]
Fev (124981320): ETS oncogene family protein FEV [K09437]
Spi1 (124960242): transcription factor PU.1 [K09438]
Mitf (124971005): microphthalmia-associated transcription factor [K09455]
Tmprss2 (124992941): transmembrane protease serine 2-like [K09633; EC 3.4.21.122]
124994380: interleukin 8 [K10030]
Cxcl8 (124994632): interleukin 8 [K10030]
Cebpb (124977663): CCAAT/enhancer binding protein (C/EBP), beta [K10048]
Cebpe (124977915): CCAAT/enhancer binding protein (C/EBP), epsilon [K10051]
Pml (124977205): protein PML-like isoform X1 [K10054; EC 2.3.2.-]
Zbtb16 (124960583): zinc finger and BTB domain-containing protein 16 [K10055]
Jup (124980077): LOW QUALITY PROTEIN: junction plakoglobin-like [K10056]
Igfbp3 (124991742): insulin-like growth factor-binding protein 3 [K10138]
Ddb2 (124960240): DNA damage-binding protein 2 [K10140]
Ccnd2 (124982598): G1/S-specific cyclin-D2 [K10151]
Zbtb17 (124965249): zinc finger and BTB domain-containing protein 17 isoform X1 [K10500]
Mpo (124980398): myeloperoxidase [K10789; EC 1.11.2.2]
124961536: histone H3.3A [K11253]
124964422: histone H3.3A-like [K11253]
124965647: histone H3.3A-like [K11253]
124970608: histone H3.3A-like [K11253]
124975622: histone H3.3A-like [K11253]
124979254: histone H3 [K11253]
124984693: histone H3.3A-like [K11253]
124985795: histone H3.3A-like [K11253]
124987349: histone H3.3A-like [K11253]
124988094: histone H3 [K11253]
124988095: histone H3 [K11253]
124988097: histone H3 [K11253]
124988128: histone H3.1-like [K11253]
124988205: histone H3.1-like [K11253]
124988206: histone H3.1 [K11253]
124988208: histone H3.1 [K11253]
124988559: histone H3.1 [K11253]
124991216: histone H3.3A-like [K11253]
124972497: transcription initiation protein SPT3 homolog [K11313]
Supt3h (124989692): transcription initiation protein SPT3 homolog isoform X1 [K11313]
Nsd2 (124995044): histone-lysine N-methyltransferase NSD2 isoform X1 [K11424; EC 2.1.1.357]
Dot1l (124968797): histone-lysine N-methyltransferase, H3 lysine-79 specific isoform X1 [K11427; EC 2.1.1.360]
124972020: lysine-specific demethylase 6A isoform X1 [K11447; EC 1.14.11.68]
Kdm6a (124972118): lysine-specific demethylase 6A isoform X1 [K11447; EC 1.14.11.68]
Jmjd1c (124984615): probable JmjC domain-containing histone demethylation protein 2C isoform X1 [K11449; EC 1.14.11.-]
124960543: polycomb complex protein BMI-1-like [K11459]
Bmi1 (124961791): polycomb complex protein BMI-1 [K11459]
Sin3a (124977313): paired amphipathic helix protein Sin3a [K11644]
Ddx5 (124979098): probable ATP-dependent RNA helicase DDX5 [K12823; EC 5.6.2.7]
Fus (124970068): RNA-binding protein FUS [K13098]
Prcc (124976470): proline-rich protein PRCC [K13105]
124971883: LOW QUALITY PROTEIN: RNA-binding protein EWS-like [K13209]
Ewsr1 (124991512): RNA-binding protein EWS-like [K13209]
124974602: bcl-2 homologous antagonist/killer-like [K14021]
124988289: bcl-2 homologous antagonist/killer-like [K14021]
Bak1 (124988679): bcl-2 homologous antagonist/killer [K14021]
Nfkbiz (124992740): NF-kappa-B inhibitor zeta isoform X1 [K14242]
Taf15 (124980003): TATA-binding protein-associated factor 2N [K14651]
Men1 (124958610): menin isoform X1 [K14970]
Aff1 (124994368): AF4/FMR2 family member 1 isoform X1 [K15184]
Mllt3 (124964329): protein AF-9 isoform X1 [K15187]
Mllt1 (124968597): protein ENL isoform X1 [K15187]
Ccnt2 (124979732): cyclin-T2 isoform X1 [K15188]
Ccnt1 (124983777): cyclin-T1 [K15188]
Slc45a3 (124961859): solute carrier family 45, member 3 [K15379]
Arnt2 (124977231): aryl hydrocarbon receptor nuclear translocator 2 [K15589]
Etv4 (124979173): ets translocation variant 4 [K15592]
Etv5 (124993368): ets translocation variant 5 [K15593]
Lyl1 (124969181): protein lyl-1 [K15604]
Klf3 (124994460): krueppel-like factor 3 [K15605]
Tlx3 (124987388): T-cell leukemia homeobox protein 3 [K15607]
Pbx3 (124964287): pre-B-cell leukemia transcription factor 3 [K15610]
Lmo2 (124960597): rhombotin-2 [K15612]
Meis1 (124963116): homeobox protein Meis1 [K15613]
Six1 (124972240): homeobox protein SIX1 [K15614]
Six4 (124978278): homeobox protein SIX4 [K15615]
Eya1 (124984517): eyes absent homolog 1 isoform X1 [K15616; EC 3.1.3.48]
Ldb1 (124985347): LIM domain-binding protein 1 [K15617]
Bcl6 (124992595): B-cell lymphoma 6 protein [K15618]
Spint1 (124977392): kunitz-type protease inhibitor 1-like [K15619]
Baiap3 (124970719): BAI1-associated protein 3 [K15621]
Mlf1 (124992838): myeloid leukemia factor 1 [K15622]
Ss18 (124965573): protein SSXT isoform X1 [K15623]
Ss18l1 (124977381): calcium-responsive transactivator isoform X1 [K15623]
124972511: protein SSX [K15624]
Nupr1 (124970499): nuclear protein 1 [K15626]
Aspscr1 (124980330): tether containing UBX domain for GLUT4 [K15627]
124958499: LOW QUALITY PROTEIN: baculoviral IAP repeat-containing protein 2-like [K16060]
Birc3 (124960758): baculoviral IAP repeat-containing protein 3 isoform X1 [K16060]
Birc2 (124960759): baculoviral IAP repeat-containing protein 2 [K16060]
Hoxa10 (124990803): homrobox protein Hox-A10 [K17443]
Dusp6 (124983900): dual specificity protein phosphatase 6 isoform X1 [K21946; EC 3.1.3.16, 3.1.3.48]
Hoxa9 (124990804): homeobox protein Hox-A9 [K21950]
Hoxa11 (124990947): homeobox protein Hox-A11 [K21951]
Bcl11b (124978078): B-cell lymphoma/leukemia 11B [K22046]
